AGORA2 Kurthia massiliensis JC30: Glycolysis/gluconeogenesis
Organism: Kurthia massiliensis JC30
22 reactions and 27 genes.
Reactions are grouped by the subsystem they have in other AGORA2 strains.

reaction | equation | compartment | EC | gene rule | PMID
alcohol dehydrogenase (ethanol) | Ethanol + NAD+ ⇌ Acetaldehyde + H+ + NADH | cytoplasm | 1.1.1.1, 1.1.1.71 | g.23348.CDS.1822 or g.23348.CDS.2784 or g.23348.CDS.1838 or g.23348.CDS.201 or g.23348.CDS.1420 or g.23348.CDS.923 or g.23348.CDS.923 or g.23348.CDS.1420 or g.23348.CDS.201 or g.23348.CDS.2784 or g.23348.CDS.1838 or g.23348.CDS.1822 | -
Aldehyde Dehydrogenase (Acetaldehyde, NAD) | Acetaldehyde + H2O + NAD+ → Acetate + 2 H+ + NADH | cytoplasm | 1.2.1.3, 1.2.1.5 | g.23348.CDS.2708 or g.23348.CDS.376 | -
Enolase | D-Glycerate 2-phosphate ⇌ H2O + Phosphoenolpyruvate | cytoplasm | 4.2.1.11 | g.23348.CDS.1965 or g.23348.CDS.2711 | -
Pyruvate Kinase | ADP + H+ + Phosphoenolpyruvate → ATP + Pyruvate | cytoplasm | 2.7.1.40 | g.23348.CDS.1177 | -
phosphoenolpyruvate synthase | ATP + H2O + Pyruvate → AMP + 2 H+ + Phosphoenolpyruvate + phosphate | cytoplasm | 2.7.9.2 | g.23348.CDS.1018 | -
aldose 1-epimerase (glucose), reversible | beta D-glucose ⇌ D-glucose | cytoplasm | 5.1.3.3 | g.23348.CDS.2721 | -
Hexokinase (D-Glucose:ATP) | ATP + D-glucose → ADP + D-Glucose 6-phosphate + H+ | cytoplasm | 2.7.1.1, 2.7.1.2 | - | -
Glucose-6-Phosphate Isomerase | D-Glucose 6-phosphate ⇌ D-Fructose 6-phosphate | cytoplasm | 5.3.1.9 | - | -
Phosphofructokinase | ATP + D-Fructose 6-phosphate → ADP + D-Fructose 1,6-bisphosphate + H+ | cytoplasm | 2.7.1.11 | g.23348.CDS.1524 or g.23348.CDS.3059 or g.23348.CDS.3171 | -
Fructose-Bisphosphate Aldolase | D-Fructose 1,6-bisphosphate ⇌ Dihydroxyacetone phosphate + Glyceraldehyde 3-phosphate | cytoplasm | 4.1.2.13 | g.23348.CDS.551 | -
Triose-Phosphate Isomerase | Dihydroxyacetone phosphate ⇌ Glyceraldehyde 3-phosphate | cytoplasm | 5.3.1.1 | g.23348.CDS.2577 | -
Glyceraldehyde-3-Phosphate Dehydrogenase | Glyceraldehyde 3-phosphate + NAD+ + phosphate ⇌ 3-Phospho-D-glyceroyl phosphate + H+ + NADH | cytoplasm | 1.2.1.12, 1.2.1.59 | g.23348.CDS.2373 | -
D-Glyceraldehyde-3-phosphate:NADP+ oxidoreductase(phosphorylating) | Glyceraldehyde 3-phosphate + NADP+ + phosphate ⇌ 3-Phospho-D-glyceroyl phosphate + H+ + NADPH | cytoplasm | 1.2.1.13, 1.2.1.59 | g.23348.CDS.1800 | -
Phosphoglycerate Kinase | 3-Phospho-D-glycerate + ATP ⇌ 3-Phospho-D-glyceroyl phosphate + ADP | cytoplasm | 2.7.2.3 | g.23348.CDS.2478 | -
Fructose-Bisphosphatase | D-Fructose 1,6-bisphosphate + H2O → D-Fructose 6-phosphate + phosphate | cytoplasm | 3.1.3.11 | g.23348.CDS.678 or g.23348.CDS.1132 | -
Phosphoglucomutase | D-Glucose 1-phosphate ⇌ D-Glucose 6-phosphate | cytoplasm | 5.4.2.2, 5.4.2.5, 5.4.2.8 | - | -
pyruvate dehydrogenase (dihydrolipoamide) reversible | S-Acetyldihydrolipoamide + CoA ⇌ Acetyl-CoA + dihydrolipoamide | cytoplasm | 2.3.1.12 | g.23348.CDS.76 | -
pyruvate dehydrogenase (dihydrolipoamide dehydrogenase) | dihydrolipoamide + NAD+ → H+ + lipoamide + NADH | cytoplasm | 1.8.1.4 | g.23348.CDS.853 | -
Phosphoenolpyruvate Carboxykinase (GTP) | GTP + Oxaloacetate → CO2 + GDP + Phosphoenolpyruvate | cytoplasm | 4.1.1.32 | g.23348.CDS.798 | -
Phosphofructokinase | ATP + D-Tagatose 6-phosphate → ADP + H+ + D-Tagatose 1,6-biphosphate | cytoplasm | 2.7.1.11 | g.23348.CDS.1524 or g.23348.CDS.3059 or g.23348.CDS.3171 | -
Phosphoglycerate Mutase | D-Glycerate 2-phosphate ⇌ 3-Phospho-D-glycerate | cytoplasm | 5.4.2.1, 5.4.2.11, 5.4.2.12 | g.23348.CDS.2148 | -
D-Glyceraldehyde:NAD+ Oxidoreductase Ec:1.2.1.3 | D-Glyceraldehyde + H2O + NAD+ ⇌ D-glycerate + 2 H+ + NADH | cytoplasm | 1.2.1.3 | g.23348.CDS.376 or g.23348.CDS.2708 | -

Genes: g.23348.CDS.1822, g.23348.CDS.2784, g.23348.CDS.1838, g.23348.CDS.201, g.23348.CDS.1420, g.23348.CDS.923, g.23348.CDS.2708, g.23348.CDS.376, g.23348.CDS.1965, g.23348.CDS.2711, g.23348.CDS.551, g.23348.CDS.678, g.23348.CDS.1132, g.23348.CDS.2721, g.23348.CDS.2373, g.23348.CDS.1800, g.23348.CDS.76, g.23348.CDS.853, g.23348.CDS.798, g.23348.CDS.1524, g.23348.CDS.3059, g.23348.CDS.3171, g.23348.CDS.2478, g.23348.CDS.2148, g.23348.CDS.1018, g.23348.CDS.1177, g.23348.CDS.2577